Organism: Solanum tuberosum. Proteins placed by automatic annotation (unreviewed entries).

Other members. Genes: LOC102591782 (M1CK06)

Pathway: biotin biosynthesis (cofactor biosynthesis) in Solanum tuberosum.
